One subsystem of AGORA2 Gracilibacillus timonensis CSUR P2481, a genome-scale metabolic model of Gracilibacillus timonensis CSUR P2481, version 2.01: 24 reactions and 20 genes.
Reactions are grouped by the subsystem they have in other AGORA2 strains.

1. 4-amino-4-deoxychorismate synthase, EC 2.6.1.85
   chorismate + L-glutamine => 4-amino-4-deoxychorismate + L-glutamate  (cytoplasm)
   Genes: BN6556_RS13715

2. 4-aminobenzoate synthase, EC 4.1.3.38
   4-amino-4-deoxychorismate => 4-Aminobenzoate + H+ + Pyruvate  (cytoplasm)
   Genes: BN6556_RS13715

3. dihydropteroate synthase, EC 2.5.1.15
   2-Amino-4-hydroxy-6-hydroxymethyl-7,8-dihydropteridine + 4-Aminobenzoate => Dihydropteroate + H2O  (cytoplasm)
   Genes: BN6556_RS00215 or BN6556_RS00205

4. dihydrofolate synthase, EC 6.3.2.12
   ATP + Dihydropteroate + L-glutamate => ADP + 7,8-Dihydrofolate + H+ + phosphate  (cytoplasm)
   Genes: BN6556_RS18470 and BN6556_RS18470

5. dihydrofolate reductase, EC 1.5.1.3
   7,8-Dihydrofolate + NADP+ <=> Folate + NADPH  (cytoplasm)
   Genes: BN6556_RS16115 or BN6556_RS14385

6. Dihydrofolate Reductase, EC 1.5.1.3
   7,8-Dihydrofolate + H+ + NADPH <=> NADP+ + 5,6,7,8-Tetrahydrofolate  (cytoplasm)
   Genes: BN6556_RS14385 or BN6556_RS16115

7. TetrahydrofolateL-glutamate gamma-ligase (ADP-forming), EC 6.3.2.17
   ATP + L-glutamate + 5,6,7,8-Tetrahydrofolate => ADP + H+ + phosphate + Tetrahydrofolyl-[Glu](2)  (cytoplasm)
   Genes: BN6556_RS18470

8. rxn03005
   N2-Formyl-N1-(5-phospho-D-ribosyl)glycinamide + 2 H+ + 5,6,7,8-Tetrahydrofolate <=> N1-(5-Phospho-D-ribosyl)glycinamide + H2O + 5,10-Methenyltetrahydrofolate  (cytoplasm)
   Genes: BN6556_RS01660

9. aminomethyltransferase
   5-formyltetrahydrofolate(2-) + H+ <=> H2O + 5,10-Methenyltetrahydrofolate  (cytoplasm)
   Genes: BN6556_RS05335

10. Methenyltetrahydrofolate Cyclohydrolase, EC 3.5.4.9
   H2O + 5,10-Methenyltetrahydrofolate <=> 10-Formyltetrahydrofolate + H+  (cytoplasm)
   Genes: BN6556_RS15290

11. Folylpolyglutamate Synthetase (10Fthf), EC 6.3.2.17
   10-Formyltetrahydrofolate + ATP + 4 L-glutamate => 10-formyltetrahydrofolate-[Glu](5) + ADP + 3 H2O + H+ + phosphate  (cytoplasm)
   Genes: BN6556_RS18470 and BN6556_RS18470

12. formyltetrahydrofolate deformylase, EC 3.5.1.10
   10-Formyltetrahydrofolate + H2O => Formate + H+ + 5,6,7,8-Tetrahydrofolate  (cytoplasm)
   Genes: BN6556_RS06470

13. Methylenetetrahydrofolate Dehydrogenase (NADP), EC 1.5.1.5
   5,10-Methylenetetrahydrofolate + NADP+ <=> 5,10-Methenyltetrahydrofolate + NADPH  (cytoplasm)
   Genes: BN6556_RS15290

14. dihydropteroate synthase, EC 2.5.1.15
   2-Amino-4-hydroxy-6-hydroxymethyl-7,8-dihydropteridine diphosphate + 4-Aminobenzoate => Dihydropteroate + Diphosphate  (cytoplasm)
   Genes: BN6556_RS00215 or BN6556_RS00205

15. alkaline phosphatase (Dihydroneopterin), EC 3.1.3.1
   7,8-dihydroneopterin 3-triphosphate(4-) + 3 H2O => Dihydroneopterin + 2 H+ + 3 phosphate  (cytoplasm)
   Genes: BN6556_RS01250 or BN6556_RS02630

16. dihydroneopterin aldolase, EC 4.1.2.25
   Dihydroneopterin => 2-Amino-4-hydroxy-6-hydroxymethyl-7,8-dihydropteridine + glycolaldehyde  (cytoplasm)
   Genes: BN6556_RS00210

17. 2-amino-4-hydroxy-6-hydroxymethyldihydropteridine diphosphokinase, EC 2.7.6.3
   2-Amino-4-hydroxy-6-hydroxymethyl-7,8-dihydropteridine + ATP => 2-Amino-4-hydroxy-6-hydroxymethyl-7,8-dihydropteridine diphosphate + AMP + H+  (cytoplasm)
   Genes: BN6556_RS00205

18. Meso-diaminopimelate D-dehydrogenase, EC 1.4.1.16
   meso-2,6-Diaminoheptanedioate + H2O + NADP+ <=> H+ + L-2-Amino-6-oxopimelate + NADPH + Ammonium  (cytoplasm)
   Genes: BN6556_RS20730

19. 5-Formethyltetrahydrofolate Cyclo-Ligase, EC 6.3.3.2
   5-formyltetrahydrofolate(2-) + ATP => ADP + 5,10-Methenyltetrahydrofolate + phosphate  (cytoplasm)
   Genes: BN6556_RS15085

20. methylenetetrahydrofolate reductase NADPH2, EC 1.5.1.20
   5-Methyltetrahydrofolate + NADP+ <=> 2 H+ + 5,10-Methylenetetrahydrofolate + NADPH  (cytoplasm)
   Genes: BN6556_RS06010

21. GTP 7, 8-8, 9-Dihydrolase, EC 3.5.4.16
   GTP + H2O => Formamidopyrimidine nucleoside triphosphate  (cytoplasm)
   Genes: BN6556_RS16870

22. Formamidopyrimidine Nucleoside Triphosphate 7, 8-8, 9-Dihydrolase, EC 3.5.4.16
   Formamidopyrimidine nucleoside triphosphate + H2O => 2,5-Diaminopyrimidine nucleoside triphosphate + Formate + H+  (cytoplasm)
   Genes: BN6556_RS16870

23. GTP 7, 8-8, 9-Dihydrolase, EC 3.5.4.16
   2,5-Diaminopyrimidine nucleoside triphosphate => 2,5-Diamino-6-(5-triphosphoryl-3,4-trihydroxy-2-oxopentyl)- amino-4-oxopyrimidine  (cytoplasm)
   Genes: BN6556_RS16870 or BN6556_RS01635 or BN6556_RS10085

24. 2-Amino-4-Hydroxy-6- (Erythro-1, 2, 3-Trihydroxypropyl) Dihydropteridine Triphosphate 7, 8-8, 9-Dihydrolase, EC 3.5.4.16
   7,8-dihydroneopterin 3-triphosphate(4-) + H2O => 2,5-Diamino-6-(5-triphosphoryl-3,4-trihydroxy-2-oxopentyl)- amino-4-oxopyrimidine  (cytoplasm)
   Genes: BN6556_RS16870 or BN6556_RS14950

Subsystem: Folate metabolism